Folate transport and metabolism - Edwardsiella piscicida EIB202
KEGG pathway etr04981
Organism: Edwardsiella piscicida EIB202 (Prokaryotes > Bacteria > Enterobacteria > Edwardsiella)
Genes are placed on KEGG's reference pathway by orthology. The organism may not use every step.
Class: Organismal Systems > Digestive system

Genes:
  ETAE_2948: 5-formyltetrahydrofolate cyclo-ligase [K01934; EC 6.3.3.2]
  folA (ETAE_0597): dihydrofolate reductase [K00287; EC 1.5.1.3]
  ETAE_2821: glycine hydroxymethyltransferase [K00600; EC 2.1.2.1]
  thyA (ETAE_0703): thymidylate synthase [K00560; EC 2.1.1.45]
  metH (ETAE_0200): 12-dependent methionine synthase [K00548; EC 2.1.1.13]
